A KEGG organism pathway
Organism: Paracoccus zhejiangensis (Prokaryotes > Bacteria > Alphaproteobacteria > Paracoccus)
Projected from a reference pathway through KEGG orthologs, so not all of it need apply to this organism.

Genes:
  mfd (CX676_07565): transcription-repair coupling factor [K03723; EC 5.6.2.4]
  CX676_08365: excinuclease ABC subunit A [K03701]
  CX676_02735: excinuclease ABC subunit UvrB [K03702]
  CX676_00640: excinuclease ABC subunit C [K03703]
  CX676_00095: DNA helicase II [K03657; EC 5.6.2.4]
  CX676_07475: DNA polymerase I [K02335; EC 2.7.7.7]
  CX676_04395: DNA ligase (NAD(+)) LigA [K01972; EC 6.5.1.2]

This pathway is Nucleotide excision repair - Paracoccus zhejiangensis.
KEGG pathway pzh03420
Class: Genetic Information Processing > Replication and repair
